Complex I biogenesis

Organism: Caenorhabditis elegans
Source: Reactome R-CEL-6799198; GO: mitochondrial respiratory chain complex I assembly (GO:0032981)

Inferred computationally, by protein orthology, from the curated human pathway; names of forms and residue numbers follow that pathway's proteins.

Evidence (PubMed): 38372588, 21924235, 24191001, 20552642, 16760263

Parent pathway: Respiratory electron transport

Steps in order:

Reaction 1: NDUF subunits bind to form the IP subcomplex
NDUFS7:4Fe-4S + NDUFA9:FAD + nuo-2 + NDUFS8:2x4Fe-4S + NDUFAF7:NDUFS2:2x4Fe-4S -> IP subcomplex
Location: mitochondrial matrix
Where:
  NDUFS7:4Fe-4S = complex of NDUFS7 (nduf-7), 4Fe-4S
  NDUFA9:FAD = complex of FAD, nduf-9
  NDUFS8:2x4Fe-4S = complex of 2 4Fe-4S, NDUFS8 (ndus-8)
  NDUFAF7:NDUFS2:2x4Fe-4S = complex of NDUFS2:4Fe-4S, NDUFAF7 (nuaf-7)
  NDUFS2:4Fe-4S = complex of NDUFS2 (gas-1), 4Fe-4S
  IP subcomplex = complex of NDUFS7:4Fe-4S, NDUFA9:FAD, nuo-2, NDUFS8:2x4Fe-4S, NDUFAF7:NDUFS2:2x4Fe-4S
Evidence (PubMed): 24191001, 20552642
Next: step 2

Reaction 2: IP subcomplex binds NDUFAF3, NDUFAF4, TIMMDC1 to form Intermediate 1
nuaf-3 [mitochondrial inner membrane] + IP subcomplex [mitochondrial matrix] + TIMMDC1 (Y38F2AR.3) [mitochondrial inner membrane] + NDUFAF4 (B0035.15) [mitochondrial inner membrane] -> Intermediate 1 [mitochondrial inner membrane]
Where:
  Intermediate 1 = complex of nuaf-3, IP subcomplex, TIMMDC1 (Y38F2AR.3), NDUFAF4 (B0035.15)
Evidence (PubMed): 21924235, 20406883, 11220739, 24191001, 20552642

Members (9): B0035.15, Y38F2AR.3, gas-1, nduf-7, nduf-9, ndus-8, nuaf-3, nuaf-7, nuo-2